Protoheme biosynthesis in Proteus myxofaciens ATCC 19692

Class: Porphyrin-containing compound metabolism. Proteins placed by automatic annotation (unreviewed entries).

Sub-pathway: protoheme from protoporphyrin-IX
Step 1 of 1: protoporphyrin ferrochelatase (EC 4.98.1.1); coproporphyrin ferrochelatase (EC 4.99.1.9). Genes: hemH (M983_1020, A0A198GCR6)
  heme b + 2 H(+) = protoporphyrin IX + Fe(2+) [RHEA:22584]
  Fe-coproporphyrin III + 2 H(+) = coproporphyrin III + Fe(2+) [RHEA:49572]

Not placed at a step:
Other members. Genes: M983_1864 (A0A198FSF0)
